ADP-L-glycero-beta-D-manno-heptose biosynthesis in Salinisphaera orenii subsp. orenii MK-B5

Class: Nucleotide-sugar biosynthesis. Proteins placed by automatic annotation (unreviewed entries).

Sub-pathway: ADP-L-glycero-beta-D-manno-heptose from D-glycero-beta-D-manno-heptose 7-phosphate
Step 1 of 4: D-glycero-beta-D-manno-heptose-7-phosphate kinase (EC 2.7.1.167); D-glycero-beta-D-manno-heptose 1-phosphate adenylyltransferase (EC 2.7.7.70). Genes: hldE (SAOR_03900, A0A423PUC0)
  D-glycero-beta-D-manno-heptose 7-phosphate + ATP = D-glycero-beta-D-manno-heptose 1,7-bisphosphate + ADP + H(+) [RHEA:27473]
  D-glycero-beta-D-manno-heptose 1-phosphate + ATP + H(+) = ADP-D-glycero-beta-D-manno-heptose + diphosphate [RHEA:27465]
Step 4 of 4: ADP-glyceromanno-heptose 6-epimerase (EC 5.1.3.20). Genes: rfaD (SAOR_03880, A0A423PUC1)
  ADP-D-glycero-beta-D-manno-heptose = ADP-L-glycero-beta-D-manno-heptose [RHEA:17577]
